Pathway: Protein export - Thermaerobacter marianensis
KEGG pathway tmr03060
Organism: Thermaerobacter marianensis (Prokaryotes > Bacteria > Clostridia > Thermaerobacter)
The steps and any description are KEGG's general ones. This genome's genes are matched to them by orthology.
Class: Genetic Information Processing > Folding, sorting and degradation

[Genes]
- Tmar_2276: protein translocase subunit secY/sec61 alpha [K03076]
- Tmar_2309: preprotein translocase, SecE subunit [K03073]
- Tmar_2238: protein translocase subunit secG [K03075]
- Tmar_1248: protein-export membrane protein SecD [K03072]
- Tmar_1247: protein-export membrane protein SecF [K03074]
- Tmar_0855: preprotein translocase, YajC subunit [K03210]
- Tmar_2371: membrane protein insertase, YidC/Oxa1 family [K03217]
- Tmar_0201: protein translocase subunit secA [K03070; EC 7.4.2.8]
- Tmar_0957: signal recognition particle subunit FFH/SRP54 (srp54) [K03106; EC 3.6.5.4]
- Tmar_R0009: RNA component of signal recognition particle [K01983]
- Tmar_0955: signal recognition particle-docking protein FtsY [K03110]
- Tmar_2255: arsenite efflux ATP-binding protein ArsA [K01551; EC 7.3.2.7, 7.3.-.-]
- Tmar_2256: arsenite efflux ATP-binding protein ArsA [K01551; EC 7.3.2.7, 7.3.-.-]
- Tmar_1382: twin-arginine translocation protein, TatA/E family subunit [K03116]
- Tmar_1381: Sec-independent protein translocase, TatC subunit [K03118]
- Tmar_0963: signal peptidase I [K03100; EC 3.4.21.89]
- Tmar_2067: signal peptidase I [K03100; EC 3.4.21.89]
- Tmar_0892: lipoprotein signal peptidase [K03101; EC 3.4.23.36]
